Organism: Bradyrhizobium retamae. Proteins placed by automatic annotation (unreviewed entries).

Sub-pathway: L-homocysteine from O-succinyl-L-homoserine
Step 1 of 1. Genes: metZ (CQ13_01260, A0A0R3NDC6)
  O-succinyl-L-homoserine + hydrogen sulfide = L-homocysteine + succinate [RHEA:27826]

Sub-pathway: L-homoserine from L-aspartate
Step 1 of 3: aspartate kinase (EC 2.7.2.4). Genes: CQ13_04660 (A0A0R3MZK0), CQ13_21175 (A0A0R3NFQ8)
  L-aspartate + ATP = 4-phospho-L-aspartate + ADP [RHEA:23776]
Step 2 of 3: aspartate-semialdehyde dehydrogenase (EC 1.2.1.11). Genes: asd (CQ13_29560, A0A0R3MPW6), asd (CQ13_18715, A0A0R3N901)
  L-aspartate 4-semialdehyde + phosphate + NADP(+) = 4-phospho-L-aspartate + NADPH + H(+) [RHEA:24284]

Sub-pathway: L-methionine from L-homocysteine (MetE route)
Step 1 of 1: 5-methyltetrahydropteroyltriglutamate--homocysteine S-methyltransferase (EC 2.1.1.14). Genes: metE (CQ13_10810, A0A0R3MM16)
  5-methyltetrahydropteroyltri-L-glutamate + L-homocysteine = tetrahydropteroyltri-L-glutamate + L-methionine [RHEA:21196]

Sub-pathway: L-methionine from L-homocysteine (MetH route)
Step 1 of 1: methionine synthase (EC 2.1.1.13). Genes: CQ13_00585 (A0A0R3NDZ9)
  (6S)-5-methyl-5,6,7,8-tetrahydrofolate + L-homocysteine = (6S)-5,6,7,8-tetrahydrofolate + L-methionine [RHEA:11172]

Sub-pathway: O-acetyl-L-homoserine from L-homoserine
Step 1 of 1: homoserine O-acetyltransferase (EC 2.3.1.31). Genes: metX (CQ13_20565, A0A0R3N942)
  L-homoserine + acetyl-CoA = O-acetyl-L-homoserine + CoA [RHEA:13701]

Not placed at a step:
Other members. Genes: CQ13_27880 (A0A0R3MSI1)

Pathway: L-methionine biosynthesis via de novo pathway (amino-acid biosynthesis) in Bradyrhizobium retamae.
